Organism: Muriicola jejuensis. Proteins placed by automatic annotation (unreviewed entries).

Member: D-alanine--D-alanine ligase (EC 6.3.2.4). Genes: ddl (GWK09_01780, A0A6P0U7I6)
  2 D-alanine + ATP = D-alanyl-D-alanine + ADP + phosphate + H(+) [RHEA:11224]
Member: UDP-N-acetylmuramate dehydrogenase (EC 1.3.1.98). Genes: murB (GWK09_01910, A0A6P0U7Z6)
  UDP-N-acetyl-alpha-D-muramate + NADP(+) = UDP-N-acetyl-3-O-(1-carboxyvinyl)-alpha-D-glucosamine + NADPH + H(+) [RHEA:12248]
Member: glutamate racemase (EC 5.1.1.3). Genes: murI (GWK09_02700, A0A6P0U8K3)
  L-glutamate = D-glutamate [RHEA:12813]
Member: UDP-N-acetylmuramoyl-L-alanine--D-glutamate ligase (EC 6.3.2.9). Genes: murD (GWK09_02310, A0A6P0UGU8)
  UDP-N-acetyl-alpha-D-muramoyl-L-alanine + D-glutamate + ATP = UDP-N-acetyl-alpha-D-muramoyl-L-alanyl-D-glutamate + ADP + phosphate + H(+) [RHEA:16429]
Member: UDP-N-acetylglucosamine 1-carboxyvinyltransferase (EC 2.5.1.7). Genes: murA (GWK09_13220, A0A6P0UEQ0)
  phosphoenolpyruvate + UDP-N-acetyl-alpha-D-glucosamine = UDP-N-acetyl-3-O-(1-carboxyvinyl)-alpha-D-glucosamine + phosphate [RHEA:18681]
Member: UDP-N-acetylmuramate--L-alanine ligase (EC 6.3.2.8). Genes: murC (GWK09_02295, A0A6P0UDI8)
  UDP-N-acetyl-alpha-D-muramate + L-alanine + ATP = UDP-N-acetyl-alpha-D-muramoyl-L-alanine + ADP + phosphate + H(+) [RHEA:23372]
Member: UDP-N-acetylmuramoyl-L-alanyl-D-glutamate--2,6-diaminopimelate ligase (EC 6.3.2.13). Genes: murE (GWK09_02320, A0A6P0UCI3)
  UDP-N-acetyl-alpha-D-muramoyl-L-alanyl-D-glutamate + meso-2,6-diaminopimelate + ATP = UDP-N-acetyl-alpha-D-muramoyl-L-alanyl-gamma-D-glutamyl-meso-2,6-diaminopimelate + ADP + phosphate + H(+) [RHEA:23676]
Member: UDP-N-acetylmuramoyl-tripeptide--D-alanyl-D-alanine ligase (EC 6.3.2.10). Genes: murF (GWK09_08025, A0A6P0UEZ6)
  D-alanyl-D-alanine + UDP-N-acetyl-alpha-D-muramoyl-L-alanyl-gamma-D-glutamyl-meso-2,6-diaminopimelate + ATP = UDP-N-acetyl-alpha-D-muramoyl-L-alanyl-gamma-D-glutamyl-meso-2,6-diaminopimeloyl-D-alanyl-D-alanine + ADP + phosphate + H(+) [RHEA:28374]
Member: phospho-N-acetylmuramoyl-pentapeptide-transferase (EC 2.7.8.13). Genes: mraY (GWK09_02315, A0A6P0U879)
  UDP-N-acetyl-alpha-D-muramoyl-L-alanyl-gamma-D-glutamyl-meso-2,6-diaminopimeloyl-D-alanyl-D-alanine + di-trans,octa-cis-undecaprenyl phosphate = di-trans,octa-cis-undecaprenyl diphospho-N-acetyl-alpha-D-muramoyl-L-alanyl-D-glutamyl-meso-2,6-diaminopimeloyl-D-alanyl-D-alanine + UMP [RHEA:28386]
Member: undecaprenyldiphospho-muramoylpentapeptide beta-N-acetylglucosaminyltransferase (EC 2.4.1.227). Genes: murG (GWK09_02300, A0A6P0U8D3)
  di-trans,octa-cis-undecaprenyl diphospho-N-acetyl-alpha-D-muramoyl-L-alanyl-D-glutamyl-meso-2,6-diaminopimeloyl-D-alanyl-D-alanine + UDP-N-acetyl-alpha-D-glucosamine = di-trans,octa-cis-undecaprenyl diphospho-[N-acetyl-alpha-D-glucosaminyl-(1->4)]-N-acetyl-alpha-D-muramoyl-L-alanyl-D-glutamyl-meso-2,6-diaminopimeloyl-D-alanyl-D-alanine + UDP + H(+) [RHEA:31227]

Pathway: peptidoglycan biosynthesis (cell wall biogenesis) in Muriicola jejuensis.
